One subsystem of ecModel_batch_improved (Yeast-Species-GEMs, ec_Saccharomyces_eubayanus_GEM), a genome-scale metabolic model of Saccharomyces eubayanus: 44 reactions and 14 genes.

1. trans-pentaprenyltranstransferase, EC 2.5.1.-
   isopentenyl diphosphate + pentaprenyl diphosphate => diphosphate + hexaprenyl diphosphate  (mitochondrion)
   Genes: A0A0L8RN23_SACEU

2. acetyl-CoA C-acetyltransferase, EC 2.3.1.9
   2 acetyl-CoA => acetoacetyl-CoA + CoA  (cytoplasm)
   Genes: A0A0L8RA19_SACEU

3. acetyl-CoA C-acetyltransferase (reversible), EC 2.3.1.9
   acetoacetyl-CoA + CoA => 2 acetyl-CoA  (cytoplasm)
   Genes: A0A0L8RA19_SACEU

4. hydroxymethylglutaryl CoA synthase (No1)
   acetoacetyl-CoA + acetyl-CoA + H2O + 0.0041646 prot_A0A0L8RCR8 => 3-hydroxy-3-methylglutaryl-CoA + CoA + H+  (cytoplasm)
   Genes: A0A0L8RCR8_SACEU

5. hydroxymethylglutaryl CoA reductase (arm)
   3-hydroxy-3-methylglutaryl-CoA + 2 H+ + 2 NADPH => pmet_r_0558  (cytoplasm)
   Genes: A0A0L8RDJ9_SACEU or A0A0L8RFE2_SACEU

6. hydroxymethylglutaryl CoA reductase (No1)
   pmet_r_0558 + 0.0012077 prot_A0A0L8RDJ9 => (R)-mevalonate + CoA + 2 NADP(+)  (cytoplasm)
   Genes: A0A0L8RDJ9_SACEU

7. mevalonate kinase (atp) (No1)
   (R)-mevalonate + ATP + 1.2684e-05 prot_A0A0L8RDM3 => (R)-5-phosphomevalonic acid + ADP + H+  (cytoplasm)
   Genes: A0A0L8RDM3_SACEU

8. phosphomevalonate kinase, EC 2.7.4.2
   (R)-5-phosphomevalonic acid + ATP => (R)-5-diphosphomevalonic acid + ADP  (cytoplasm)
   Genes: A0A0L8RDN3_SACEU

9. mevalonate pyrophoshate decarboxylase (No1)
   (R)-5-diphosphomevalonic acid + ATP + 5.6689e-05 prot_A0A0L8RCM4 => ADP + CO2 + isopentenyl diphosphate + phosphate  (cytoplasm)
   Genes: A0A0L8RCM4_SACEU

10. dimethylallyltranstransferase, EC 2.5.1.1, 2.5.1.10
   isopentenyl diphosphate + prenyl diphosphate(3-) => diphosphate + geranyl diphosphate  (cytoplasm)
   Genes: A0A0L8RG96_SACEU

11. geranyltranstransferase, EC 2.5.1.1, 2.5.1.10
   geranyl diphosphate + isopentenyl diphosphate => farnesyl diphosphate + diphosphate  (cytoplasm)
   Genes: A0A0L8RG96_SACEU

12. farnesyltranstransferase, EC 2.5.1.-, 2.5.1.1, 2.5.1.10, 2.5.1.29
   farnesyl diphosphate + isopentenyl diphosphate => geranylgeranyl diphosphate + diphosphate  (cytoplasm)
   Genes: A0A0L8R9Y6_SACEU

13. isopentenyl-diphosphate D-isomerase, EC 5.3.3.2
   isopentenyl diphosphate => prenyl diphosphate(3-)  (cytoplasm)
   Genes: A0A0L8R9S9_SACEU

14. isopentenyl-diphosphate D-isomerase (reversible), EC 5.3.3.2
   prenyl diphosphate(3-) => isopentenyl diphosphate  (cytoplasm)
   Genes: A0A0L8R9S9_SACEU

15. mevalonate kinase (ctp) (No1)
   (R)-mevalonate + CTP + 1.2684e-05 prot_A0A0L8RDM3 => (R)-5-phosphomevalonic acid + CDP + H+  (cytoplasm)
   Genes: A0A0L8RDM3_SACEU

16. mevalonate kinase (gtp) (No1)
   (R)-mevalonate + GTP + 1.2684e-05 prot_A0A0L8RDM3 => (R)-5-phosphomevalonic acid + GDP + H+  (cytoplasm)
   Genes: A0A0L8RDM3_SACEU

17. mevalonate kinase (UTP) (No1)
   (R)-mevalonate + UTP + 1.2684e-05 prot_A0A0L8RDM3 => (R)-5-phosphomevalonic acid + H+ + UDP  (cytoplasm)
   Genes: A0A0L8RDM3_SACEU

18. hydroxymethylglutaryl CoA reductase (No2)
   pmet_r_0558 + 0.012077 prot_A0A0L8RFE2 => (R)-mevalonate + CoA + 2 NADP(+)  (cytoplasm)
   Genes: A0A0L8RFE2_SACEU

19. acetyl-CoA C-acetyltransferase, EC 2.3.1.9
   2 acetyl-CoA => acetoacetyl-CoA + CoA  (mitochondrion)
   Genes: A0A0L8RA19_SACEU

20. acetyl-CoA C-acetyltransferase (reversible), EC 2.3.1.9
   acetoacetyl-CoA + CoA => 2 acetyl-CoA  (mitochondrion)
   Genes: A0A0L8RA19_SACEU

21. hydroxymethylglutaryl CoA synthase (No1)
   acetoacetyl-CoA [mitochondrion] + acetyl-CoA [mitochondrion] + H2O [mitochondrion] + 0.0041646 prot_A0A0L8RCR8 [cytoplasm] => 3-hydroxy-3-methylglutaryl-CoA [mitochondrion] + CoA [mitochondrion] + H+ [mitochondrion]
   Genes: A0A0L8RCR8_SACEU

22. CAAX farnesyltransferase, EC 2.5.1.58
   4-hydroxybenzoate + nonaprenyl diphosphate => diphosphate + 2 H+ + nonaprenyl 4-hydroxybenzoate  (cytoplasm)
   Genes: A0A0L8RLG5_SACEU and A0A0L8RFS2_SACEU

23. CAAX farnesyltransferase (reversible), EC 2.5.1.58
   diphosphate + 2 H+ + nonaprenyl 4-hydroxybenzoate => 4-hydroxybenzoate + nonaprenyl diphosphate  (cytoplasm)
   Genes: A0A0L8RLG5_SACEU and A0A0L8RFS2_SACEU

24. cis-prenyltransferase step 01 (No1)
   farnesyl diphosphate [lipid particle] + isopentenyl diphosphate [lipid particle] + 8.4175e-05 prot_A0A0L8RN06 [cytoplasm] => diphosphate [lipid particle] + geranylgeranyl diphosphate [lipid particle]
   Genes: A0A0L8RN06_SACEU

25. cis-prenyltransferase step 02 (No1)
   geranylgeranyl diphosphate [lipid particle] + isopentenyl diphosphate [lipid particle] + 0.00081699 prot_A0A0L8RN06 [cytoplasm] => diphosphate [lipid particle] + pentaprenyl diphosphate [lipid particle]
   Genes: A0A0L8RN06_SACEU

26. cis-prenyltransferase step 03 (No1)
   isopentenyl diphosphate [lipid particle] + pentaprenyl diphosphate [lipid particle] + 0.0075075 prot_A0A0L8RN06 [cytoplasm] => diphosphate [lipid particle] + hexaprenyl diphosphate [lipid particle]
   Genes: A0A0L8RN06_SACEU

27. cis-prenyltransferase step 04 (No1)
   hexaprenyl diphosphate [lipid particle] + isopentenyl diphosphate [lipid particle] + 0.0075075 prot_A0A0L8RN06 [cytoplasm] => diphosphate [lipid particle] + heptaprenyl diphosphate [lipid particle]
   Genes: A0A0L8RN06_SACEU

28. cis-prenyltransferase step 05 (No1)
   heptaprenyl diphosphate [lipid particle] + isopentenyl diphosphate [lipid particle] + 0.0075075 prot_A0A0L8RN06 [cytoplasm] => diphosphate [lipid particle] + octaprenyl diphosphate [lipid particle]
   Genes: A0A0L8RN06_SACEU

29. cis-prenyltransferase step 06 (No1)
   isopentenyl diphosphate [lipid particle] + octaprenyl diphosphate [lipid particle] + 0.0075075 prot_A0A0L8RN06 [cytoplasm] => diphosphate [lipid particle] + nonaprenyl diphosphate [lipid particle]
   Genes: A0A0L8RN06_SACEU

30. cis-prenyltransferase step 07 (No1)
   isopentenyl diphosphate [lipid particle] + nonaprenyl diphosphate [lipid particle] + 0.0075075 prot_A0A0L8RN06 [cytoplasm] => decaprenyl diphosphate [lipid particle] + diphosphate [lipid particle]
   Genes: A0A0L8RN06_SACEU

31. cis-prenyltransferase step 08 (No1)
   decaprenyl diphosphate [lipid particle] + isopentenyl diphosphate [lipid particle] + 0.0075075 prot_A0A0L8RN06 [cytoplasm] => diphosphate [lipid particle] + undecaprenyl diphosphate [lipid particle]
   Genes: A0A0L8RN06_SACEU

32. cis-prenyltransferase step 09 (No1)
   isopentenyl diphosphate [lipid particle] + undecaprenyl diphosphate [lipid particle] + 0.0075075 prot_A0A0L8RN06 [cytoplasm] => diphosphate [lipid particle] + dodecaprenyl diphosphate [lipid particle]
   Genes: A0A0L8RN06_SACEU

33. cis-prenyltransferase step 10 (No1)
   dodecaprenyl diphosphate [lipid particle] + isopentenyl diphosphate [lipid particle] + 0.0075075 prot_A0A0L8RN06 [cytoplasm] => diphosphate [lipid particle] + tridecaprenyl diphosphate [lipid particle]
   Genes: A0A0L8RN06_SACEU

34. cis-prenyltransferase step 11 (No1)
   isopentenyl diphosphate [lipid particle] + tridecaprenyl diphosphate [lipid particle] + 0.0075075 prot_A0A0L8RN06 [cytoplasm] => diphosphate [lipid particle] + tetradecaprenyl diphosphate [lipid particle]
   Genes: A0A0L8RN06_SACEU

35. cis-prenyltransferase step 12 (No1)
   isopentenyl diphosphate [lipid particle] + tetradecaprenyl diphosphate [lipid particle] + 0.0075075 prot_A0A0L8RN06 [cytoplasm] => diphosphate [lipid particle] + pentadecaprenyl diphosphate [lipid particle]
   Genes: A0A0L8RN06_SACEU

36. cis-prenyltransferase step 13 (No1)
   isopentenyl diphosphate [lipid particle] + pentadecaprenyl diphosphate [lipid particle] + 0.0075075 prot_A0A0L8RN06 [cytoplasm] => diphosphate [lipid particle] + hexadecaprenyl diphosphate [lipid particle]
   Genes: A0A0L8RN06_SACEU

37. cis-prenyltransferase step 14 (No1)
   hexadecaprenyl diphosphate [lipid particle] + isopentenyl diphosphate [lipid particle] + 0.0075075 prot_A0A0L8RN06 [cytoplasm] => diphosphate [lipid particle] + heptadecaprenyl diphosphate [lipid particle]
   Genes: A0A0L8RN06_SACEU

38. cis-prenyltransferase step 15 (No1)
   heptadecaprenyl diphosphate [lipid particle] + isopentenyl diphosphate [lipid particle] + 0.0075075 prot_A0A0L8RN06 [cytoplasm] => diphosphate [lipid particle] + octadecaprenyl diphosphate [lipid particle]
   Genes: A0A0L8RN06_SACEU

39. cis-prenyltransferase step 16 (No1)
   isopentenyl diphosphate [lipid particle] + octadecaprenyl diphosphate [lipid particle] + 0.0075075 prot_A0A0L8RN06 [cytoplasm] => diphosphate [lipid particle] + nonadecaprenyl diphosphate [lipid particle]
   Genes: A0A0L8RN06_SACEU

40. cis-prenyltransferase step 17 (No1)
   isopentenyl diphosphate [lipid particle] + nonadecaprenyl diphosphate [lipid particle] + 0.0075075 prot_A0A0L8RN06 [cytoplasm] => diphosphate [lipid particle] + icosaprenyl diphosphate [lipid particle]
   Genes: A0A0L8RN06_SACEU

41. cis-prenyltransferase step 18 (No1)
   icosaprenyl diphosphate [lipid particle] + isopentenyl diphosphate [lipid particle] + 0.0075075 prot_A0A0L8RN06 [cytoplasm] => diphosphate [lipid particle] + henicosaprenyl diphosphate [lipid particle]
   Genes: A0A0L8RN06_SACEU

42. cis-prenyltransferase step 19 (No1)
   henicosaprenyl diphosphate [lipid particle] + isopentenyl diphosphate [lipid particle] + 0.0075075 prot_A0A0L8RN06 [cytoplasm] => diphosphate [lipid particle] + docosaprenyl diphosphate [lipid particle]
   Genes: A0A0L8RN06_SACEU

43. cis-prenyltransferase step 15 (reversible) (No1)
   diphosphate [lipid particle] + octadecaprenyl diphosphate [lipid particle] + 8.4175e-05 prot_A0A0L8RN06 [cytoplasm] => heptadecaprenyl diphosphate [lipid particle] + isopentenyl diphosphate [lipid particle]
   Genes: A0A0L8RN06_SACEU

44. cis-prenyltransferase step 14 (reversible) (No1)
   diphosphate [lipid particle] + heptadecaprenyl diphosphate [lipid particle] + 8.4175e-05 prot_A0A0L8RN06 [cytoplasm] => hexadecaprenyl diphosphate [lipid particle] + isopentenyl diphosphate [lipid particle]
   Genes: A0A0L8RN06_SACEU

Genes: A0A0L8RA19_SACEU, A0A0L8RLG5_SACEU, A0A0L8RFS2_SACEU, A0A0L8RG96_SACEU, A0A0L8R9Y6_SACEU, A0A0L8R9S9_SACEU, A0A0L8RDN3_SACEU, A0A0L8RN23_SACEU, A0A0L8RN06_SACEU, A0A0L8RDJ9_SACEU, A0A0L8RFE2_SACEU, A0A0L8RCR8_SACEU, A0A0L8RDM3_SACEU, A0A0L8RCM4_SACEU

Subsystem: Terpenoid backbone biosynthesis